Organism: Alginatibacterium sediminis. Proteins placed by automatic annotation (unreviewed entries).

Sub-pathway: AMP from ADP
Step 1 of 1: adenylate kinase (EC 2.7.4.3). Genes: adk (DBZ36_08335, A0A420EIP2)
  AMP + ATP = 2 ADP [RHEA:12973]

Sub-pathway: AMP from adenine
Step 1 of 1: adenine phosphoribosyltransferase (EC 2.4.2.7). Genes: apt (DBZ36_07380, A0A420EHT1)
  AMP + diphosphate = 5-phospho-alpha-D-ribose 1-diphosphate + adenine [RHEA:16609]

Pathway: AMP biosynthesis via salvage pathway (purine metabolism) in Alginatibacterium sediminis.
